Organism: Trematosphaeria pertusa. Proteins placed by automatic annotation (unreviewed entries).

Sub-pathway: FMN from riboflavin (ATP route)
Step 1 of 1: riboflavin kinase (EC 2.7.1.26). Genes: BU26DRAFT_483409 (A0A6A6IJ64)
  riboflavin + ATP = FMN + ADP + H(+) [RHEA:14357]

Pathway: FMN biosynthesis (cofactor biosynthesis) in Trematosphaeria pertusa.
